L-threonine degradation via oxydo-reductase pathway in Hymenobacter swuensis DY53

Class: Amino-acid degradation. Proteins placed by automatic annotation (unreviewed entries).

Sub-pathway: glycine from L-threonine
Step 2 of 2: glycine C-acetyltransferase (EC 2.3.1.29). Genes: kbl (Hsw_3954, W8F2D2)
  glycine + acetyl-CoA = (2S)-2-amino-3-oxobutanoate + CoA [RHEA:20736]
